# Protein biosynthesis > translation termination

Organism: Chara braunii
Source: MapMan bin assignment (PLAZA 5.0)

Protein biosynthesis > translation termination > ribosome recycling factor (RLI/ABCE) (1):
CBR_g23341

Identifier: 17.6
Parent bin: Protein biosynthesis
Child terms with annotated genes: Protein biosynthesis > translation termination > ribosome recycling factor (RLI/ABCE) (1)
